# Sphingolipid metabolism - Macaca thibetana thibetana (Pere David's macaque)
KEGG pathway mthb00600
Organism: Macaca thibetana thibetana (Pere David's macaque) (Eukaryotes > Animals > Mammals > Primates)
Derived from the reference map by orthology, which does not show that the pathway is active here.
Class: Metabolism > Lipid metabolism

Sphingosine biosynthesis (module M00099, complete in this genome)
1. Palmitoyl-CoA => 3-Dehydrosphinganine. Palmitoyl-CoA + L-Serine <=> 3-Dehydrosphinganine + CoA + CO2 (R01281, EC 2.3.1.50). Catalysed by serine palmitoyltransferase: SPTLC3 (126929864), SPTLC1 (126938015), SPTLC2 (126959513).
2. 3-Dehydrosphinganine => Sphinganine. Sphinganine + NADP+ <=> 3-Dehydrosphinganine + NADPH + H+ (R02978, EC 1.1.1.102). Catalysed by 3-dehydrosphinganine reductase: KDSR (126941475).
3. Sphinganine => Dihydroceramide. Acyl-CoA + Sphinganine <=> CoA + Dihydroceramide (R06517, EC 2.3.1.291, 2.3.1.297, 2.3.1.298, 2.3.1.299). Catalysed by sphingoid base N-stearoyltransferase: CERS1 (126942298); sphingoid base N-palmitoyltransferase: CERS5 (126931016), CERS6 (126932012); very-long-chain ceramide synthase: CERS2 (126932180), CERS4 (126942676); very-long-chain ceramide synthase / ultra-long-chain ceramide synthase: CERS3 (126960139).
4. Dihydroceramide => N-Acylsphingosine. Dihydroceramide + 2 Ferrocytochrome b5 + Oxygen + 2 H+ <=> N-Acylsphingosine + 2 Ferricytochrome b5 + 2 H2O (R06519, EC 1.14.19.17). Catalysed by sphingolipid 4-desaturase/C4-monooxygenase: DEGS1 (126937401), DEGS2 (126958436).
5. N-Acylsphingosine => Sphingosine. N-Acylsphingosine + H2O <=> Fatty acid + Sphingosine (R01494, EC 3.5.1.23). Catalysed by alkaline ceramidase: ACER2 (126937696), ACER1 (126942782); acid ceramidase: ASAH1 (126961451); neutral ceramidase: ASAH2 (126963330).

Lactosylceramide biosynthesis (module M00066, complete in this genome)
1. N-Acylsphingosine => Glucosylceramide. UDP-glucose + N-Acylsphingosine <=> UDP + Glucosylceramide (R01497, EC 2.4.1.80). Catalysed by ceramide glucosyltransferase: UGCG (126936821).
2. Glucosylceramide => Lactosylceramide. Glucosylceramide + UDP-alpha-D-galactose <=> Lactosylceramide + UDP (R03354, EC 2.4.1.274). Catalysed by beta-1,4-galactosyltransferase 6: B4GALT6 (126941555); beta-1,4-galactosyltransferase 5: B4GALT5 (126964387).

Sphingosine degradation (module M00100, complete in this genome)
1. Sphingosine => Sphingosine 1-phosphate. Sphingosine + ATP <=> Sphingosine 1-phosphate + ADP (R01926, EC 2.7.1.91). Catalysed by sphingosine kinase: SPHK1 (126939236), SPHK2 (126943556).
2. Sphingosine 1-phosphate => Ethanolamine phosphate. Sphingosine 1-phosphate <=> Ethanolamine phosphate + Hexadecenal (R06516, EC 4.1.2.27). Catalysed by sphinganine-1-phosphate aldolase: SGPL1 (126962507).

Sulfoglycolipids biosynthesis, ceramide/1-alkyl-2-acylglycerol => sulfatide/seminolipid (module M00067, complete in this genome)
1. N-Acylsphingosine => Galactosylceramide. UDP-alpha-D-galactose + N-Acylsphingosine <=> UDP + Galactosylceramide (R01500, EC 2.4.1.47). Catalysed by ceramide galactosyltransferase: UGT8 (126954282).
2. Galactosylceramide => Sulfatide. 3'-Phosphoadenylyl sulfate + Galactosylceramide <=> Adenosine 3',5'-bisphosphate + Sulfatide (R04017, EC 2.8.2.11). Catalysed by galactosylceramide sulfotransferase: GAL3ST1 (126963935).
3. New starting compound: 1-Alkyl-2-acylglycerol => Galactosyl-1-alkyl-2-acylglycerol. 1-Alkyl-2-acylglycerol + UDP-alpha-D-galactose <=> Galactosyl-1-alkyl-2-acylglycerol + UDP (R10804, EC 2.4.1.47). Catalysed by ceramide galactosyltransferase: UGT8.
4. Galactosyl-1-alkyl-2-acylglycerol => Seminolipid. 3'-Phosphoadenylyl sulfate + Galactosyl-1-alkyl-2-acylglycerol <=> Adenosine 3',5'-bisphosphate + Seminolipid (R10805, EC 2.8.2.11). Catalysed by galactosylceramide sulfotransferase: GAL3ST1.

Further reactions
* Dihydroceramide => Sphinganine. Dihydroceramide + H2O <=> Fatty acid + Sphinganine (R06518, EC 3.5.1.23). Catalysed by dihydroceramidase: ACER3 (126936344); acid ceramidase: ASAH1; neutral ceramidase: ASAH2.
* Sphinganine => Sphinganine 1-phosphate. ATP + Sphinganine <=> ADP + Sphinganine 1-phosphate (R02976, EC 2.7.1.91). Catalysed by sphingosine kinase: SPHK1, SPHK2.
* Sphinganine 1-phosphate => Ethanolamine phosphate. Sphinganine 1-phosphate <=> Ethanolamine phosphate + Hexadecanal (R02464, EC 4.1.2.27). Catalysed by sphinganine-1-phosphate aldolase: SGPL1.
* Sphinganine 1-phosphate => Sphinganine. Sphinganine 1-phosphate + H2O <=> Sphinganine + Orthophosphate (R06520, EC 3.1.3.4). Catalysed by phospholipid phosphatase: PLPP3 (126932743), PLPP2 (126942972), PLPP1 (126957166); sphingosine-1-phosphate phosphatase 1: SGPP1 (126959023); sphingosine-1-phosphate phosphotase 2: SGPP2 (126932847).
* Phytoceramide => Phytosphingosine. Phytoceramide + H2O <=> Fatty acid + Phytosphingosine (R06528, EC 3.5.1.23). Catalysed by acid ceramidase: ASAH1; neutral ceramidase: ASAH2.
* N-Acylsphingosine => Ceramide 1-phosphate. ATP + N-Acylsphingosine <=> ADP + Ceramide 1-phosphate (R01495, EC 2.7.1.138). Catalysed by ceramide kinase: CERK (126963588).
* Ceramide 1-phosphate => N-Acylsphingosine. Ceramide 1-phosphate + H2O <=> N-Acylsphingosine + Orthophosphate (R06522, EC 3.1.3.4). Catalysed by phospholipid phosphatase: PLPP3, PLPP2, PLPP1; sphingosine-1-phosphate phosphatase 1: SGPP1; sphingosine-1-phosphate phosphotase 2: SGPP2.
* Galactosylceramide => N-Acylsphingosine. Galactosylceramide + H2O <=> D-Galactose + N-Acylsphingosine (R03617, EC 3.2.1.46). Catalysed by galactosylceramidase: GALC (126960081).
* Sphingomyelin => N-Acylsphingosine. Sphingomyelin + H2O <=> N-Acylsphingosine + Choline phosphate (R02541, EC 3.1.4.12). Catalysed by sphingomyelin phosphodiesterase: SMPD1 (126935049); sphingomyelin phosphodiesterase 2: SMPD2 (126953633); sphingomyelin phosphodiesterase 3: SMPD3 (126944061); sphingomyelin phosphodiesterase 4: SMPD4 (126947919); ectonucleotide pyrophosphatase/phosphodiesterase family member 7: ENPP7 (126939286).
* N-Acylsphingosine <=> Sphingomyelin. N-Acylsphingosine + Phosphatidylcholine <=> Sphingomyelin + 1,2-Diacyl-sn-glycerol (R08969, EC 2.7.8.27). Catalysed by sphingomyelin synthase / ceramide phosphoethanolamine synthase / phosphatidylethanolamine phospholipase C: SGMS2 (126954936), SGMS1 (126963334).
* N-Acylsphingosine => Ceramide phosphoethanolamine. Phosphatidylethanolamine + N-Acylsphingosine <=> Ceramide phosphoethanolamine + 1,2-Diacyl-sn-glycerol (R13541, EC 2.7.8.48). Catalysed by sphingomyelin synthase / ceramide phosphoethanolamine synthase / phosphatidylethanolamine phospholipase C: SGMS2, SGMS1.
* Digalactosylceramide => Galactosylceramide. Digalactosylceramide + H2O <=> Galactosylceramide + D-Galactose (R04019, EC 3.2.1.22). Catalysed by alpha-galactosidase: GLA (126946007).
* Sulfatide => Galactosylceramide. Sulfatide + H2O <=> Galactosylceramide + Sulfate (R04856, EC 3.1.6.8). Catalysed by arylsulfatase A: ARSA (126929434).
* Digalactosylceramide => Digalactosylceramide sulfate. 3'-Phosphoadenylyl sulfate + Digalactosylceramide <=> Adenosine 3',5'-bisphosphate + Digalactosylceramide sulfate (R05105, EC 2.8.2.11). Catalysed by galactosylceramide sulfotransferase: GAL3ST1.
* Sphingosine => N-Acylsphingosine. Acyl-CoA + Sphingosine <=> CoA + N-Acylsphingosine (R01496, EC 2.3.1.291, 2.3.1.297, 2.3.1.298, 2.3.1.299). Catalysed by sphingoid base N-stearoyltransferase: CERS1; sphingoid base N-palmitoyltransferase: CERS5, CERS6; very-long-chain ceramide synthase: CERS2, CERS4; very-long-chain ceramide synthase / ultra-long-chain ceramide synthase: CERS3.
* Sphingosine => Psychosine. UDP-alpha-D-galactose + Sphingosine <=> UDP + Psychosine (R01928, EC 2.4.1.47). Catalysed by ceramide galactosyltransferase: UGT8.
* Psychosine => Sphingosine. Psychosine + H2O <=> D-Galactose + Sphingosine (R13179, EC 3.2.1.46). Catalysed by galactosylceramidase: GALC.
* Glucosylceramide => N-Acylsphingosine. Glucosylceramide + H2O <=> D-Glucose + N-Acylsphingosine (R01498, EC 3.2.1.45). Catalysed by glucosylceramidase: 126933930; non-lysosomal glucosylceramidase: GBA2 (126938032).
* Lactosylceramide => Glucosylceramide. Lactosylceramide + H2O <=> Glucosylceramide + D-Galactose (R03355, EC 3.2.1.23). Catalysed by beta-galactosidase: GLB1 (126948055).
* Lactosylceramide => Lactosylceramide sulfate. 3'-Phosphoadenylyl sulfate + Lactosylceramide <=> Adenosine 3',5'-bisphosphate + Lactosylceramide sulfate (R12960, EC 2.8.2.11). Catalysed by galactosylceramide sulfotransferase: GAL3ST1.
* Lactosylceramide sulfate => Lactosylceramide. Lactosylceramide sulfate + H2O <=> Lactosylceramide + Sulfate (R12961, EC 3.1.6.8). Catalysed by arylsulfatase A: ARSA.
* Lactosylceramide sulfate => Gangliotriaosylceramide-II3 sulfate. UDP-N-acetyl-D-galactosamine + Lactosylceramide sulfate <=> UDP + Gangliotriaosylceramide-II3 sulfate (R12962, EC 2.4.1.92). Catalysed by (N-Acetylneuraminyl)-galactosylglucosylceramide N-acetylgalactosaminyltransferase: B4GALNT1 (126930376).
* Gangliotriaosylceramide-II3 sulfate => Lactosylceramide sulfate. Gangliotriaosylceramide-II3 sulfate + H2O <=> Lactosylceramide sulfate + N-Acetyl-D-galactosamine (R12963, EC 3.2.1.52). Catalysed by hexosaminidase: HEXB (126956513), HEXA (126958148).
* Sphingosine 1-phosphate => Sphingosine. Sphingosine 1-phosphate + H2O <=> Sphingosine + Orthophosphate (R06521, EC 3.1.3.4). Catalysed by phospholipid phosphatase: PLPP3, PLPP2, PLPP1; sphingosine-1-phosphate phosphatase 1: SGPP1; sphingosine-1-phosphate phosphotase 2: SGPP2.
* GM4 => Galactosylceramide. Galactosylceramide + N-Acetylneuraminate <=> GM4 + H2O (R04018, EC 3.2.1.18). Catalysed by sialidase-1: NEU1 (126953207); sialidase-2/3/4: NEU2 (126932573), NEU4 (126932788), NEU3 (126935050).
* Globoside => alpha-D-Galactosyl-(1->4)-beta-D-galactosyl-(1->4)-beta-D-glucosyl-(1<->1)-ceramide. alpha-D-Galactosyl-(1->4)-beta-D-galactosyl-(1->4)-beta-D-glucosyl-(1<->1)-ceramide + N-Acetyl-D-galactosamine <=> Globoside + H2O (R04184, EC 3.2.1.52). Catalysed by hexosaminidase: HEXB, HEXA.
* alpha-D-Galactosyl-(1->4)-beta-D-galactosyl-(1->4)-beta-D-glucosyl-(1<->1)-ceramide => Lactosylceramide. alpha-D-Galactosyl-(1->4)-beta-D-galactosyl-(1->4)-beta-D-glucosyl-(1<->1)-ceramide + H2O <=> D-Galactose + Lactosylceramide (R03618, EC 3.2.1.22). Catalysed by alpha-galactosidase: GLA.
* D-Galactosyl-N-acetyl-D-galactosaminyl-(N-acetylneuraminyl)-D-galactosyl-D-glucosylceramide => N-Acetyl-D-galactosaminyl-(N-acetylneuraminyl)-D-galactosyl-D-glucosylceramide. D-Galactosyl-N-acetyl-D-galactosaminyl-(N-acetylneuraminyl)-D-galactosyl-D-glucosylceramide + H2O <=> N-Acetyl-D-galactosaminyl-(N-acetylneuraminyl)-D-galactosyl-D-glucosylceramide + D-Galactose (R04633, EC 3.2.1.23). Catalysed by beta-galactosidase: GLB1.
* N-Acetyl-D-galactosaminyl-(N-acetylneuraminyl)-D-galactosyl-D-glucosylceramide => GM3. N-Acetyl-D-galactosaminyl-(N-acetylneuraminyl)-D-galactosyl-D-glucosylceramide + H2O <=> GM3 + N-Acetyl-D-galactosamine (R04586, EC 3.2.1.52). Catalysed by hexosaminidase: HEXB, HEXA.
* GM3 => Lactosylceramide. Lactosylceramide + N-Acetylneuraminate <=> GM3 + H2O (R03491, EC 3.2.1.18). Catalysed by sialidase-1: NEU1; sialidase-2/3/4: NEU2, NEU4, NEU3.
* GA1 => GA2. GA1 + H2O <=> GA2 + D-Galactose (R05112, EC 3.2.1.23). Catalysed by beta-galactosidase: GLB1.
* GA2 => Lactosylceramide. GA2 + H2O <=> Lactosylceramide + N-Acetyl-D-galactosamine (R03492, EC 3.2.1.52). Catalysed by hexosaminidase: HEXB, HEXA.
* D-Glucosylsphingosine => Sphingosine. D-Glucosylsphingosine + H2O <=> D-Glucose + Sphingosine (R13178, EC 3.2.1.45). Catalysed by glucosylceramidase: 126933930; non-lysosomal glucosylceramidase: GBA2.

Other genes on the map
* PSAPL1 (126955511): saposin [K12382]
* GM2A (126956615): ganglioside GM2 activator [K12383]
* PSAP (126962505): saposin [K12382]

Compounds on the reference map, across all species
L-Serine; Palmitoyl-CoA; N-Acylsphingosine; Sphingosine; Ethanolamine phosphate; Sphingomyelin; Sphinganine; Sphinganine 1-phosphate; Glucosylceramide; Lactosylceramide; Psychosine; Galactosylceramide; 3-Dehydrosphinganine; Ceramide 1-phosphate; D-Glucosylsphingosine; Globoside; Lactosylceramide sulfate; Sphingosyl-phosphocholine; GM3; alpha-D-Galactosyl-(1->4)-beta-D-galactosyl-(1->4)-beta-D-glucosyl-(1<->1)-ceramide; N-Acetyl-D-galactosaminyl-(N-acetylneuraminyl)-D-galactosyl-D-glucosylceramide; D-Galactosyl-N-acetyl-D-galactosaminyl-(N-acetylneuraminyl)-D-galactosyl-D-glucosylceramide; Ceramide 2-aminoethylphosphonate; Ceramide phosphoethanolamine; Sphingosine 1-phosphate; Sulfatide; Digalactosylceramide; Digalactosylceramide sulfate; GM4; GA2; GA1; Dihydroceramide; Phytosphingosine; Phytoceramide; Gangliotriaosylceramide-II3 sulfate

Modules complete in this genome
* Lactosylceramide biosynthesis (M00066)
* Sphingosine biosynthesis (M00099)
* Sphingosine degradation (M00100)
* Sulfoglycolipids biosynthesis, ceramide/1-alkyl-2-acylglycerol => sulfatide/seminolipid (M00067)
* Ceramide biosynthesis (M00094)

Related pathways
* Glycine, serine and threonine metabolism; Glycosphingolipid biosynthesis - lacto and neolacto series; Glycosphingolipid biosynthesis - globo and isoglobo series; Glycosphingolipid biosynthesis - ganglio series
